PpGpp biosynthesis in Bailinhaonella thermotolerans

Class: Purine metabolism. Proteins placed by automatic annotation (unreviewed entries).

Sub-pathway: ppGpp from GTP
Step 1 of 2: GTP diphosphokinase (EC 2.7.6.5). Genes: D5H75_05520 (A0A3A4BTF7)
  GTP + ATP = guanosine 3'-diphosphate 5'-triphosphate + AMP [RHEA:22088]
